Organism: Serratia marcescens sub marcescens Db11, genome GCF_000513215.1 (Gammaproteobacteria); 10 of 12 orthologous groups of one pathway present.

- RlmE, 23S rRNA U2552 (ribose-2'-O)-methylase RlmE/FtsJ (COG0293; EC 2.1.1.166): SMDB11_RS22630 (WP_004933533.1, 209 aa)
  uridine(2552) in 23S rRNA + S-adenosyl-L-methionine = 2'-O-methyluridine(2552) in 23S rRNA + S-adenosyl-L-homocysteine + H(+)
- RlmF, 23S rRNA A1618 N6-methylase RlmF (COG3129; EC 2.1.1.181): SMDB11_RS03745 (WP_167325058.1, 321 aa)
  adenosine(1618) in 23S rRNA + S-adenosyl-L-methionine = N(6)-methyladenosine(1618) in 23S rRNA + S-adenosyl-L-homocysteine + H(+)
- RlmH, 23S rRNA pseudoU1915 N3-methylase RlmH (COG1576; EC 2.1.1.177): SMDB11_RS02215 (WP_004940002.1, 156 aa)
  pseudouridine(1915) in 23S rRNA + S-adenosyl-L-methionine = N(3)-methylpseudouridine(1915) in 23S rRNA + S-adenosyl-L-homocysteine + H(+)
- RlmJ, 23S rRNA A2030 N6-methylase RlmJ (COG2961; EC 2.1.1.266): SMDB11_RS19605 (WP_004931012.1, 280 aa)
  adenosine(2030) in 23S rRNA + S-adenosyl-L-methionine = N(6)-methyladenosine(2030) in 23S rRNA + S-adenosyl-L-homocysteine + H(+)
- RlmK, 23S rRNA G2069 N7-methylase RlmK or C1962 C5-methylase RlmI (COG1092; EC 2.1.1.264): SMDB11_RS05105 (WP_025302302.1, 708 aa), SMDB11_RS05205 (WP_025302317.1, 396 aa)
  guanosine(2069) in 23S rRNA + S-adenosyl-L-methionine = N(2)-methylguanosine(2069) in 23S rRNA + S-adenosyl-L-homocysteine + H(+)
- RlmL, 23S rRNA G2445 N2-methylase RlmL (COG0116; EC 2.1.1.173): SMDB11_RS05105 (WP_025302302.1, 708 aa)
  guanosine(2445) in 23S rRNA + S-adenosyl-L-methionine = N(2)-methylguanosine(2445) in 23S rRNA + S-adenosyl-L-homocysteine + H(+)
- RlmM, 23S rRNA C2498 (ribose-2'-O)-methylase RlmM (COG2933; EC 2.1.1.186): SMDB11_RS15835 (WP_025304048.1, 367 aa)
  cytidine(2498) in 23S rRNA + S-adenosyl-L-methionine = 2'-O-methylcytidine(2498) in 23S rRNA + S-adenosyl-L-homocysteine + H(+)
- RlmN, 23S rRNA A2503 and tRNA A37 adenine C2-methylase RlmN (COG0820; EC 2.1.1.192): SMDB11_RS14885 (WP_004941426.1, 398 aa)
  (1) adenosine(2503) in 23S rRNA + 2 reduced [2Fe-2S]-[ferredoxin] + 2 S-adenosyl-L-methionine = 2-methyladenosine(2503) in 23S rRNA + 5'-deoxyadenosine + L-methionine + 2 oxidized [2Fe-2S]-[ferredoxin] + S-adenosyl-L-homocysteine. (2) adenosine(37) in tRNA + 2 reduced [2Fe-2S]-[ferredoxin] + 2 S-adenosyl-L-methionine = 2-methyladenosine(37) in tRNA + 5'-deoxyadenosine + L-methionine + 2 oxidized [2Fe-2S]-[ferredoxin] + S-adenosyl-L-homocysteine
- RlhA, 23S rRNA C2501 and tRNA U34 5'-hydroxylation protein RlhA/YrrN/YrrO (COG0826): SMDB11_RS14615 (WP_025303865.1, 450 aa), SMDB11_RS22830 (WP_025305080.1, 292 aa), SMDB11_RS22835 (WP_025305081.1, 331 aa)
- RluA, 23S rRNA- or tRNA-specific pseudouridine synthase RluA (COG0564; EC 5.4.99.28;EC 5.4.99.29): SMDB11_RS00205 (WP_025301547.1, 216 aa), SMDB11_RS00895 (WP_025301645.1, 325 aa), SMDB11_RS05765 (WP_025302408.1, 319 aa), SMDB11_RS15790 (WP_025304040.1, 256 aa), SMDB11_RS16570 (WP_025304172.1, 232 aa)
  uridine(32) in tRNA = pseudouridine(32) in tRNA; uridine(746) in 23S rRNA = pseudouridine(746) in 23S rRNA
Not found in this genome: MrnC (COG1939), YhaM (COG3481)

Pathway or system: 23S rRNA modification.
